Apoptotic factor-mediated response

Organism: Xenopus tropicalis
Source: Reactome R-XTR-111471

Inferred computationally, by protein orthology, from the curated human pathway; names of forms and residue numbers follow that pathway's proteins.

PMID: 15077149, 12042762

Part of: Intrinsic Pathway for Apoptosis
Child pathways:
- Cytochrome c-mediated apoptotic response
- Release of apoptotic factors from the mitochondria

Participating genes (sub-pathways included) (11): apaf1, apip, aven, casp3.2, casp7, casp9, cycs, diablo, gsdme, mapk1, septin4